Protein lipoylation via exogenous pathway in Thermoanaerobacter brockii subsp. finnii Ako-1

Class: Protein modification. Proteins placed by automatic annotation (unreviewed entries).

Sub-pathway: protein N(6)-(lipoyl)lysine from lipoate
Step 1 of 2: lipoate--protein ligase (EC 6.3.1.20). Genes: Thebr_2035 (E8UQY1)
  L-lysyl-[lipoyl-carrier protein] + (R)-lipoate + ATP = N(6)-[(R)-lipoyl]-L-lysyl-[lipoyl-carrier protein] + AMP + diphosphate + H(+) [RHEA:49288]
